Organism: Methylobacter S3L5C, genome GCF_022788635.1 (Gammaproteobacteria); 1 of 6 orthologous groups of one pathway present.

- ZliS, Type X secretion system component, combines lysozyme-like N-acetylmuramidase GH108 and peptidoglycan hydrolase domains (COG3926): KKZ03_RS19515 (WP_243218416.1, 175 aa)
Not found in this genome: ChiW (COG6077), ChiX (COG6078), ChiY (COG6079), ChiZ (COG6080), LydA (COG6081)

Pathway or system: Type X secretion system.
